Threonine and Lysine Metabolism in Eubacterium xylanophilum ATCC 35991
Subsystem of EMBL GEMs Eubacterium xylanophilum ATCC 35991, a genome-scale metabolic model of Eubacterium xylanophilum ATCC 35991. It holds 10 reactions and 9 genes.
The model file names no subsystems; reactions are grouped by the subsystem or pathway that their identifiers have in BiGG, VMH, KEGG or MetaCyc, so a group may be only a fragment of its pathway.

reaction | equation | compartment | EC | gene rule | PMID
ASPK: Aspartate kinase | L-Aspartate + ATP <-> 4-Phospho-L-aspartate + ADP | cytosol | 2.7.2.4 | WP_026835414.1 | -
ATHRDHr: L-allo-threonine dehydrogenase | L-Allo-threonine + Nicotinamide adenine dinucleotide phosphate <-> L-2-Amino-3-oxobutanoate + H+ + Nicotinamide adenine dinucleotide phosphate - reduced | cytosol | 1.1.1.381 | - | -
DAPE: Diaminopimelate epimerase | LL-2,6-Diaminoheptanedioate <-> Meso-2,6-Diaminoheptanedioate | cytosol | 5.1.1.7 | WP_026834930.1 | -
DAPDC: Diaminopimelate decarboxylase | Meso-2,6-Diaminoheptanedioate + H+ -> CO2 + L-Lysine | cytosol | 4.1.1.20 | WP_026834996.1 | -
LYSDC: Lysine decarboxylase | H+ + L-Lysine -> 1,5-Diaminopentane + CO2 | cytosol | 4.1.1.18 | WP_051437719.1 | -
HSDy: Homoserine dehydrogenase (NADPH) | L-Homoserine + Nicotinamide adenine dinucleotide phosphate <-> L-Aspartate 4-semialdehyde + H+ + Nicotinamide adenine dinucleotide phosphate - reduced | cytosol | 1.1.1.3 | WP_026835413.1 | -
DHDPS: Dihydrodipicolinate synthase | L-Aspartate 4-semialdehyde + Pyruvate -> 2,3-Dihydrodipicolinate + H+ + 2 H2O | cytosol | - | WP_026834844.1 | -
DHDPRy: Dihydrodipicolinate reductase (NADPH) | 2,3-Dihydrodipicolinate + H+ + Nicotinamide adenine dinucleotide phosphate - reduced -> Nicotinamide adenine dinucleotide phosphate + 2,3,4,5-Tetrahydrodipicolinate | cytosol | 1.3.1.26 | WP_026834845.1 | -
SDPTA: Succinyldiaminopimelate transaminase | 2-Oxoglutarate + N-Succinyl-LL-2,6-diaminoheptanedioate <-> L-Glutamate + N-Succinyl-2-L-amino-6-oxoheptanedioate | cytosol | 2.6.1.17 | WP_026835855.1 | -
THRS: Threonine synthase | H2O + O-Phospho-L-homoserine -> Phosphate + L-Threonine | cytosol | 4.2.3.1 | WP_026834868.1 | -